External stimuli response > toxic compounds > heavy metal
Digitaria exilis, MapMan bin assignment (PLAZA 5.0)

Identifier: 26.7.1
Parent bin: External stimuli response > toxic compounds
Child terms with annotated genes: External stimuli response > toxic compounds > heavy metal > metallothionein (12)

External stimuli response > toxic compounds > heavy metal > metallothionein (12):
- DexiUA01G0019630
- DexiUA01G0004570
- Dexi8B01G0016470
- Dexi8A01G0018290
- Dexi3A01G0033210
- Dexi5B01G0002860
- Dexi5B01G0007000
- Dexi9B01G0028990
- Dexi3B01G0034630
- Dexi8B01G0016760
- Dexi9A01G0030090
- Dexi5A01G0002810
